A KEGG organism pathway
Organism: Polaromonas sp. JS666 (Prokaryotes > Bacteria > Betaproteobacteria > Polaromonas)
Projected from a reference pathway through KEGG orthologs, so not all of it need apply to this organism.

[Reactions]
Trinitrotoluene => 4-Hydroxylamino-2,6-dinitrotoluene. Trinitrotoluene + 2 NADPH + 2 H+ <=> 4-Hydroxylamino-2,6-dinitrotoluene + 2 NADP+ + H2O (R08014, EC 1.-.-.-). Catalysed by N-ethylmaleimide reductase: Bpro_0063, Bpro_2348, Bpro_5550.
Trinitrotoluene => 4-Hydroxylamino-2,6-dinitrotoluene. Trinitrotoluene + 2 NADH + 2 H+ <=> 4-Hydroxylamino-2,6-dinitrotoluene + 2 NAD+ + H2O (R08017, EC 1.-.-.-). Catalysed by N-ethylmaleimide reductase: Bpro_0063, Bpro_2348, Bpro_5550.
Trinitrotoluene => 2-Hydroxylamino-4,6-dinitrotoluene. Trinitrotoluene + 2 NADH + 2 H+ <=> 2-Hydroxylamino-4,6-dinitrotoluene + 2 NAD+ + H2O (R08042, EC 1.-.-.-). Catalysed by N-ethylmaleimide reductase: Bpro_0063, Bpro_2348, Bpro_5550.
2,4-Dinitrotoluene => 4-Methyl-5-nitrocatechol. 2,4-Dinitrotoluene + NADH + Oxygen + H+ <=> 4-Methyl-5-nitrocatechol + NAD+ + Nitrite (R09233, EC 1.14.12.24). Catalysed by naphthalene 1,2-dioxygenase ferredoxin component: Bpro_0985; naphthalene 1,2-dioxygenase ferredoxin reductase component: Bpro_0980.

This pathway is Nitrotoluene degradation - Polaromonas sp. JS666.
KEGG pathway pol00633
Class: Metabolism > Xenobiotics biodegradation and metabolism
